Chorismate biosynthesis in Natrarchaeobius chitinivorans

Class: Metabolic intermediate biosynthesis. Proteins placed by automatic annotation (unreviewed entries).

Sub-pathway: chorismate from D-erythrose 4-phosphate and phosphoenolpyruvate
Step 3 of 7: 3-dehydroquinate dehydratase (EC 4.2.1.10). Genes: aroD (EA473_01860, A0A3N6NG33)
  3-dehydroquinate = 3-dehydroshikimate + H2O [RHEA:21096]
Step 4 of 7: shikimate dehydrogenase (NADP(+)) (EC 1.1.1.25). Genes: aroE (EA473_14430, A0A3N6MAW7), aroE (EA473_01240, A0A3N6MSV7)
  shikimate + NADP(+) = 3-dehydroshikimate + NADPH + H(+) [RHEA:17737]
Step 5 of 7: shikimate kinase (EC 2.7.1.71). Genes: aroK (EA473_04010, A0A3N6MJH3)
  shikimate + ATP = 3-phosphoshikimate + ADP + H(+) [RHEA:13121]
Step 6 of 7: 3-phosphoshikimate 1-carboxyvinyltransferase (EC 2.5.1.19). Genes: aroA (EA473_01625, A0A3N6MKX5), aroA (EA473_21665, A0A3N6MW28)
  3-phosphoshikimate + phosphoenolpyruvate = 5-O-(1-carboxyvinyl)-3-phosphoshikimate + phosphate [RHEA:21256]
Step 7 of 7: chorismate synthase (EC 4.2.3.5). Genes: aroC (EA473_01690, A0A3N6MP50)
  5-O-(1-carboxyvinyl)-3-phosphoshikimate = chorismate + phosphate [RHEA:21020]
